TRNA-queuosine biosynthesis in Cobetia crustatorum

Class: tRNA modification. Proteins placed by automatic annotation (unreviewed entries).

Member: preQ1 synthase (EC 1.7.1.13). Genes: queF (FQP86_12820, A0A558HJK4)
  7-aminomethyl-7-carbaguanine + 2 NADP(+) = 7-cyano-7-carbaguanine + 2 NADPH + 3 H(+) [RHEA:13409]
Member: tRNA-guanosine(34) preQ1 transglycosylase (EC 2.4.2.29). Genes: tgt (FQP86_15000, A0A558HG31)
  7-aminomethyl-7-carbaguanine + guanosine(34) in tRNA = 7-aminomethyl-7-carbaguanosine(34) in tRNA + guanine [RHEA:24104]
Member: S-adenosylmethionine:tRNA ribosyltransferase-isomerase (EC 2.4.99.17). Genes: queA (FQP86_14995, A0A558HGA9)
  7-aminomethyl-7-carbaguanosine(34) in tRNA + S-adenosyl-L-methionine = epoxyqueuosine(34) in tRNA + adenine + L-methionine + 2 H(+) [RHEA:32155]
Member: epoxyqueuosine reductase (EC 1.17.99.6). Genes: queG (FQP86_00505, A0A558HXX3)
  epoxyqueuosine(34) in tRNA + AH2 = queuosine(34) in tRNA + A + H2O [RHEA:32159]
